MapMan bin: Protein biosynthesis > translation initiation > Pre-Initiation Complex (PIC) module > eIF2 Met-tRNA binding factor activity > eIF2-regulatory factor (eIF5C)
Species: Utricularia gibba
Database: MapMan bin assignment (PLAZA 5.0)
Identifier: 17.4.1.2.4
Parent bin: Protein biosynthesis > translation initiation > Pre-Initiation Complex (PIC) module > eIF2 Met-tRNA binding factor activity

Genes assigned to this bin (2):
- unitig_749.g13493
- unitig_26.g9578
